Menaquinone biosynthesis in Neogale vison

Class: Quinol/quinone metabolism. Proteins placed by automatic annotation (unreviewed entries).

Member: 4-hydroxybenzoate polyprenyltransferase (EC 2.5.1.39). Genes: UBIA1 (U6DB77), UBIAD1 (A0A8C7AYI3)
  menadiol + (2E,6E,10E)-geranylgeranyl diphosphate = menaquinol-4 + diphosphate [RHEA:74083]
  all-trans-decaprenyl diphosphate + 4-hydroxybenzoate = 4-hydroxy-3-(all-trans-decaprenyl)benzoate + diphosphate [RHEA:44564]
